Protein lipoylation via endogenous pathway in Actinobacillus ureae ATCC 25976

Class: Protein modification. Proteins placed by automatic annotation (unreviewed entries).

Sub-pathway: protein N(6)-(lipoyl)lysine from octanoyl-[acyl-carrier-protein]
Step 1 of 2: lipoyl(octanoyl) transferase (EC 2.3.1.181). Genes: lipB (HMPREF0027_0043, E8KDX6)
  octanoyl-[ACP] + L-lysyl-[protein] = N(6)-octanoyl-L-lysyl-[protein] + holo-[ACP] + H(+) [RHEA:17665]
Step 2 of 2: lipoyl synthase (EC 2.8.1.8). Genes: lipA (HMPREF0027_0044, E8KDX7)
  [[Fe-S] cluster scaffold protein carrying a second [4Fe-4S](2+) cluster] + N(6)-octanoyl-L-lysyl-[protein] + 2 oxidized [2Fe-2S]-[ferredoxin] + 2 S-adenosyl-L-methionine + 4 H(+) = [[Fe-S] cluster scaffold protein] + N(6)-[(R)-dihydrolipoyl]-L-lysyl-[protein] + 4 Fe(3+) + 2 hydrogen sulfide + 2 5'-deoxyadenosine + 2 L-methionine + 2 reduced [2Fe-2S]-[ferredoxin] [RHEA:16585]
